Pathway: Valine, leucine and isoleucine biosynthesis - Papio anubis (olive baboon)
KEGG pathway panu00290
Organism: Papio anubis (olive baboon) (Eukaryotes > Animals > Mammals > Primates)
The steps and any description are KEGG's general ones. This genome's genes are matched to them by orthology.
Class: Metabolism > Amino acid metabolism

Reactions:
3-Methyl-2-oxobutanoic acid => L-Valine. L-Valine + 2-Oxoglutarate <=> 3-Methyl-2-oxobutanoic acid + L-Glutamate (R01214, EC 2.6.1.42). Catalysed by branched-chain amino acid aminotransferase: BCAT1 (101015162).
(S)-3-Methyl-2-oxopentanoic acid => L-Isoleucine. L-Isoleucine + 2-Oxoglutarate <=> (S)-3-Methyl-2-oxopentanoic acid + L-Glutamate (R02199, EC 2.6.1.42). Catalysed by branched-chain amino acid aminotransferase: BCAT1.
L-Threonine => 2-Oxobutanoate. L-Threonine <=> 2-Oxobutanoate + Ammonia (R00996, EC 4.3.1.19). Catalysed by L-serine/L-threonine ammonia-lyase: SDS (101014563), SDSL (101017292).
L-Leucine <=> 4-Methyl-2-oxopentanoate. L-Leucine + 2-Oxoglutarate <=> 4-Methyl-2-oxopentanoate + L-Glutamate (R01090, EC 2.6.1.42). Catalysed by branched-chain amino acid aminotransferase: BCAT1.

Compounds on the reference map, across all species:
Pyruvate; Acetyl-CoA; 2-Oxobutanoate; L-Leucine; 3-Methyl-2-oxobutanoic acid; L-Valine; L-Threonine; 4-Methyl-2-oxopentanoate; L-Isoleucine; (S)-3-Methyl-2-oxopentanoic acid; 2-Methylmaleate; alpha-Isopropylmalate; (R)-2-Methylmalate; 2-Isopropylmaleate; 3-Hydroxy-3-methyl-2-oxobutanoic acid; (2S)-2-Isopropyl-3-oxosuccinate; (R)-2,3-Dihydroxy-3-methylbutanoate; (2R,3S)-3-Isopropylmalate; (S)-2-Aceto-2-hydroxybutanoate; (R)-2,3-Dihydroxy-3-methylpentanoate; (S)-2-Acetolactate; D-erythro-3-Methylmalate; (R)-3-Hydroxy-3-methyl-2-oxopentanoate

Related pathways:
Glycine, serine and threonine metabolism; Valine, leucine and isoleucine degradation; Pyruvate metabolism
